Organism: Marchantia polymorpha
Source: MapMan bin assignment (MapMan store resource 538)

Genes assigned to this bin (1):
- mapoly0055s0098

MapMan bin: Protein translocation > nucleus > nucleocytoplasmic transport > nuclear transport receptor activities > transport karyopherin (TNPO3)
Identifier: 23.5.2.1.14
Parent bin: Protein translocation > nucleus > nucleocytoplasmic transport > nuclear transport receptor activities
